Organism: Zea mays B73
Source: MaizeGDB_E2P2_B73 E2P2 pathway table (computationally predicted pathway/genome database)

Steps:
1. chlorophyll a + 3 H+ => pheophytin a + Mg2+ (EC 4.99.1.10)
   no enzyme is linked to this step in the database
2. pheophytin a + H2O => pheophorbide a + phytol + 2 H+ (EC 3.1.1.14)
   enzyme: chlorophyllase, encoded by Zm00001eb039350, Zm00001eb047780, Zm00001eb307720
3. pheophorbide a + dioxygen + 2 reduced ferredoxin [iron-sulfur] cluster + 2 H+ => epoxypheophorbide a + H2O + 2 oxidized ferredoxin [iron-sulfur] cluster
   no enzyme is linked to this step in the database
4. epoxypheophorbide a + H2O => red chlorophyll catabolite (spontaneous)
5. red chlorophyll catabolite + 2 reduced ferredoxin [iron-sulfur] cluster + 2 H+ => primary fluorescent chlorophyll catabolite + 2 oxidized ferredoxin [iron-sulfur] cluster (EC 1.3.7.12)
   enzyme: red chlorophyll catabolite reductase, encoded by Zm00001eb027950

Genes (4): Zm00001eb039350, Zm00001eb047780, Zm00001eb307720, Zm00001eb027950

Pathway name: chlorophyll a degradation II

Identifier: PWY-6927
Pathway class: Chlorophyll a Degradation
Linked pathways: chlorophyll a -> chlorophyll cycle
Evidence in the reference record: computational

Summary (from the reference record of this pathway):
General Background Chlorophyll degradation, corresponding to the loss of green color, is an integral part of leaf senescence and fruit ripening [PMID 16113212, 15012204, 10767575, 12675736]. Chlorophyll degradation may follow one of two routes, likely depending on the physiogical context in which it occurs. This pathway, chlorophyll a degradation II, begins in the chloroplast and may be the primary route for chlorophyll degradation in senescing leaves in Arabidopsis thaliana col and other species, such as broccoli (Brassica oleracea) [PMID 19304936, 20727617]. Meanwhile, the chlorophyll a degradation I pathway may be cytosolic and may operate during fruit senescence and in response to pathogens and wounding [PMID 15598807, 18633118]. Both of these pathways appear to lead to the production of a colourless, blue-fluorescing intermediate (primary fluorescent chlorophyll catabolite or pFCC) via the formation of a red chlorophyll catabolite (RCC). Following export of pFCC from the chloroplast, the final steps of chlorophyll catabolism are species-specific and involve a diversity of modifications of pFCC before the catabolites are finally stored in the vacuole in the form of a nonfluorescent chlorophyll catabolite, or NCCs [PMID 15012204, 16448336]. NCCs share a common tetrapyrrolic skeleton with an oxygenolytically opened porphyrin macrocycle, with peripheral, species-specific modification at several side chains within different NCCs. The final conversion of modified FCCs to NCCs is a non-enzymatic reaction catalyzed by the acidic vacuolar pH. About This Pathway In this route of chlorophyll degradation, the magnesium is removed from chlorophyll a prior to the dephytylation step. The first enzyme in this pathway has not been discovered to date, but the pheophyinase (PPH) enzyme catalyzing the second reaction in Arabidopsis thaliana col has been identified and characterized [PMID 19304936]. Evidence for this alternative route was collected after it was observed that the two chlorophyllases that catalyze the first step of the chlorophyll a degradation I variant pathway are not required for chlorophyll breakdown during leaf senescence in Arabidopsis thaliana col [PMID 17996203]. It was also noted that PPH transcript levels are upregulated in senescing Arabidopsis leaves [PMID 19304936]. The next two steps, which are shared by both variant pathways, are decisive in the loss of green colour. The ring-opening of, and production of the first identifiable colourless product pFCC from pheophorbide a requires two proteins from gerontoplasts membranes and stroma. Opening of the ring through oxygenolysis of pheophorbide a is catalyzed by the membrane-localized, nonheme iron-containing monooxygenase, pheophorbide a oxygenase (PaO) which yields red bilin RCC. This compound is channeled to RCCR which further reduces it to form pFCC. Both enzymes use reduced ferredoxin as immediate electron donor [PMID 15012204].
